Organism: Acinetobacter equi. Proteins placed by automatic annotation (unreviewed entries).

Sub-pathway: 7,8-dihydroneopterin triphosphate from GTP
Step 1 of 1: GTP cyclohydrolase I (EC 3.5.4.16). Genes: folE (AOY20_07995, A0A0N9W1U8)
  GTP + H2O = 7,8-dihydroneopterin 3'-triphosphate + formate + H(+) [RHEA:17473]

Pathway: 7,8-dihydroneopterin triphosphate biosynthesis (cofactor biosynthesis) in Acinetobacter equi.
